Organism: Domibacillus aminovorans. Proteins placed by automatic annotation (unreviewed entries).

Sub-pathway: prephenate from chorismate
Step 1 of 1: chorismate mutase (EC 5.4.99.5). Genes: AWH49_05945 (A0A177KXU9)
  chorismate = prephenate [RHEA:13897]

Pathway: prephenate biosynthesis (metabolic intermediate biosynthesis) in Domibacillus aminovorans.
